# Taurine Metabolism (PW389502)

Organism: Fusobacterium periodonticum 1_1_41FAA
Category: Metabolic
Propagated by homology from PW000774

## Description
Taurine enters into the cytoplasm through a taurine ATP-binding cassette (ABC) transporters. Once inside, the enzyme taurine dioxygenase encourages the interaction between taurine, oxoglutaric acid and oxygen resulting in the release of succinic acid, sulfite, aminoacetaldehyde, and carbon dioxide.

## Proteins
Citrate lyase alpha chain; Transporter

## Genes in the diagram
HMPREF0400_02010, HMPREF0400_00791, HMPREF0400_00789, HMPREF0400_00790

## Compounds and other labels in the diagram
Adenosine diphosphate; Adenosine triphosphate; Aminoacetaldehyde; Carbon dioxide; Hydrogen Ion; Oxoglutaric acid; Oxygen; Phosphate; Protein; Succinic acid; Sulfite; Taurine; Water